Beta-alanine biosynthesis in Oikopleura dioica

Class: Amino-acid biosynthesis. Proteins placed by automatic annotation (unreviewed entries).

Member: dihydropyrimidine dehydrogenase (NADP(+)) (EC 1.3.1.2). Genes: GSOID_T00008395001 (E4XDZ6)
  5,6-dihydrothymine + NADP(+) = thymine + NADPH + H(+) [RHEA:58284]
  5,6-dihydrouracil + NADP(+) = uracil + NADPH + H(+) [RHEA:18093]
